Organism: Beta vulgaris subsp. vulgaris
Source: MapMan bin assignment (MapMan store resource 534)

CDP-ethanolamine pathway (6):
bv1_011320_dejg, bv2_035170_njdp, bv7_165520_tntr, bv8_190590_hnzn, bv8_194710_kpip, bv8_198120_tgme

Extramitochondrial phosphatidylserine decarboxylation pathway (1):
bv4_096570_mwyk

Mitochondrial phosphatidylserine decarboxylation pathway (6):
bv1_001810_sads, bv2_034280_xkek, bv4_072310_kdoe, bv4_074150_zujz, bv5_104530_wqrr, bv6_135580_zzid

Acyltransferase (3):
bv1_012960_xgtj, bv1_019820_xgpx, bv_032890_nukq

MapMan bin: Lipid metabolism > glycerolipid metabolism > phosphatidylethanolamine biosynthesis
Identifier: 5.2.4
Parent bin: Lipid metabolism > glycerolipid metabolism
Child terms with annotated genes: Lipid metabolism > glycerolipid metabolism > phosphatidylethanolamine biosynthesis > CDP-ethanolamine pathway (6); Lipid metabolism > glycerolipid metabolism > phosphatidylethanolamine biosynthesis > extramitochondrial phosphatidylserine decarboxylation pathway (1); Lipid metabolism > glycerolipid metabolism > phosphatidylethanolamine biosynthesis > mitochondrial phosphatidylserine decarboxylation pathway (6); Lipid metabolism > glycerolipid metabolism > phosphatidylethanolamine biosynthesis > lyso-phosphatidylethanolamine acyltransferase (LPEAT) (3)
